# AT3G47380
Organism: Arabidopsis thaliana

Receptors in cell-cell communication lists:
- AT1G18280: listed by PlantPhoneDB; from STRING